GMP biosynthesis in Hassallia byssoidea VB512170

Class: Purine metabolism. Proteins placed by automatic annotation (unreviewed entries).

Sub-pathway: GMP from XMP (L-Gln route)
Step 1 of 1: GMP synthase (glutamine-hydrolyzing) (EC 6.3.5.2). Genes: guaA (PI95_014505, A0A846H9W8)
  XMP + L-glutamine + ATP + H2O = GMP + L-glutamate + AMP + diphosphate + 2 H(+) [RHEA:11680]
